# Protein homeostasis > proteolysis > serine-type peptidase activities > chloroplast Clp-type protease complex > plant-specific stabilizing component ClpT

Organism: Oryza sativa ssp. indica
Source: MapMan bin assignment (PLAZA 5.0)

Genes assigned to this bin (1):
- OsR498G0305567600.01

Identifier: 19.4.2.9.3
Parent bin: Protein homeostasis > proteolysis > serine-type peptidase activities > chloroplast Clp-type protease complex
